Organism: Zea mays Oh7B
Source: MaizeGDB_E2P2_Oh7B E2P2 pathway table (computationally predicted pathway/genome database)

Steps:
1. (S)-(+)-allantoin [out] + H+ [out] => (S)-(+)-allantoin [in] + H+ [in] (location: inner membrane (sensu Gram-negative Bacteria))
   no enzyme is linked to this step in the database
2. (S)-(+)-allantoin + H2O => H+ + allantoate (EC 3.5.2.5)
   enzyme: allantoinase, encoded by Zm00038ab390790, Zm00038ab444400
3. 2 H+ + allantoate + H2O => (S)-ureidoglycine + ammonium + CO2 (EC 3.5.3.9)
   enzyme: allantoate deiminase, encoded by Zm00038ab406510
4. (S)-ureidoglycine + H2O => (S)-ureidoglycolate + ammonium (EC 3.5.3.26)
   enzyme: (S)-ureidoglycine aminohydrolase, encoded by Zm00038ab329700

Genes (4): Zm00038ab390790, Zm00038ab444400, Zm00038ab406510, Zm00038ab329700

The pathway described above is: allantoin degradation to ureidoglycolate II (ammonia producing)

Identifier: PWY-5698
Pathway class: Allantoin Degradation
Part of: allantoin degradation to glyoxylate II
Evidence in the reference record: experimental

Summary (from the reference record of this pathway):
Many organisms that degrade (S)-(+)-allantoin do so with the concomitant production of ammonia. There are two steps in which ammonia can form during allantoin degradation, and the first of them is the conversion of allantoate to (S)-ureidoglycolate by the enzyme allantoate amidohydrolase, which occurs via the intermediate a (-)-ureidoglycine. Other organisms can perform this conversion in a single step with production of urea (see allantoin degradation to ureidoglycolate I (urea producing)).
